Protein modification > phosphorylation > protein kinase (Aurora)
Davidia involucrata, MapMan bin assignment (PLAZA 5.0)

Identifier: 18.4.7
Parent bin: Protein modification > phosphorylation

Genes assigned to this bin (3):
- Dinv32393
- Dinv23400
- Dinv27943
